A KEGG organism pathway
Organism: Enterobacter chengduensis (Prokaryotes > Bacteria > Enterobacteria > Enterobacter)
The steps and any description are KEGG's general ones. This genome's genes are matched to them by orthology.

## Reactions
- Malonyl-CoA + Acyl-carrier protein => Malonyl-[acyl-carrier protein]. Malonyl-CoA + Acyl-carrier protein <=> CoA + Malonyl-[acyl-carrier protein] (R01626, EC 2.3.1.39). Catalysed by [acyl-carrier-protein] S-malonyltransferase: fabD (FY206_09925).
- Apo-[acyl-carrier protein] => Acyl-carrier protein. CoA + Apo-[acyl-carrier protein] <=> Adenosine 3',5'-bisphosphate + Acyl-carrier protein (R01625, EC 2.7.8.7). Catalysed by holo-[acyl-carrier protein] synthase: FY206_18425; enterobactin synthetase component D / holo-[acyl-carrier protein] synthase: entD (FY206_07035).

## Other genes on the map
- acpP (FY206_09935): acyl carrier protein [K02078]
- FY206_15920: acyl carrier protein [K02078]

This pathway is Mycolic acid biosynthesis - Enterobacter chengduensis.
KEGG pathway echg00074
Class: Metabolism > Lipid metabolism
